Pathway: Pantothenate and CoA biosynthesis - Mycobacterium paraintracellulare
KEGG pathway mir00770
Organism: Mycobacterium paraintracellulare (Prokaryotes > Bacteria > Actinomycetota > Mycobacterium)
Derived from the reference map by orthology, which does not show that the pathway is active here.
Class: Metabolism > Metabolism of cofactors and vitamins

Pantothenate biosynthesis, valine/L-aspartate => pantothenate (module M00119, complete in this genome)
Step 1: L-Valine <=> 3-Methyl-2-oxobutanoic acid. L-Valine + 2-Oxoglutarate <=> 3-Methyl-2-oxobutanoic acid + L-Glutamate (R01214, EC 2.6.1.42). Catalysed by branched-chain amino acid aminotransferase: OCQ_21410.
Step 2: 3-Methyl-2-oxobutanoic acid => 2-Dehydropantoate. 5,10-Methylenetetrahydrofolate + 3-Methyl-2-oxobutanoic acid + H2O <=> Tetrahydrofolate + 2-Dehydropantoate (R01226, EC 2.1.2.11). Catalysed by 3-methyl-2-oxobutanoate hydroxymethyltransferase: OCQ_21190.
Step 3: 2-Dehydropantoate <=> (R)-Pantoate. (R)-Pantoate + NADP+ <=> 2-Dehydropantoate + NADPH + H+ (R02472, EC 1.1.1.169). Catalysed by 2-dehydropantoate 2-reductase: OCQ_33950, OCQ_46230.
Step 4: New starting compound: L-Aspartate => beta-Alanine. L-Aspartate <=> beta-Alanine + CO2 (R00489, EC 4.1.1.11). Catalysed by aspartate 1-decarboxylase: OCQ_04810.
Step 5: (R)-Pantoate + beta-Alanine => Pantothenate. ATP + (R)-Pantoate + beta-Alanine <=> AMP + Diphosphate + Pantothenate (R02473, EC 6.3.2.1). Catalysed by pantoate--beta-alanine ligase: OCQ_04800.

Coenzyme A biosynthesis, pantothenate => CoA (module M00120, complete in this genome)
Step 1: Pantothenate => D-4'-Phosphopantothenate. ATP + Pantothenate <=> ADP + D-4'-Phosphopantothenate (R03018, EC 2.7.1.33). Catalysed by type I pantothenate kinase: OCQ_11210; type III pantothenate kinase: OCQ_04820.
Step 2: D-4'-Phosphopantothenate => (R)-4'-Phosphopantothenoyl-L-cysteine. CTP + D-4'-Phosphopantothenate + L-Cysteine <=> CMP + Diphosphate + (R)-4'-Phosphopantothenoyl-L-cysteine (R04231, EC 6.3.2.5). Catalysed by phosphopantothenoylcysteine decarboxylase / phosphopantothenate---cysteine ligase: OCQ_33420.
Step 3: (R)-4'-Phosphopantothenoyl-L-cysteine => Pantetheine 4'-phosphate. (R)-4'-Phosphopantothenoyl-L-cysteine <=> Pantetheine 4'-phosphate + CO2 (R03269, EC 4.1.1.36). Catalysed by phosphopantothenoylcysteine decarboxylase / phosphopantothenate---cysteine ligase: OCQ_33420.
Step 4: Pantetheine 4'-phosphate <=> Dephospho-CoA. ATP + Pantetheine 4'-phosphate <=> Diphosphate + Dephospho-CoA (R03035, EC 2.7.7.3). Catalysed by pantetheine-phosphate adenylyltransferase: OCQ_37480.
Step 5: Dephospho-CoA => CoA. ATP + Dephospho-CoA <=> ADP + CoA (R00130, EC 2.7.1.24). Catalysed by dephospho-CoA kinase: OCQ_30590.

Further reactions
- 3-Aminopropanal => beta-Alanine. 3-Aminopropanal + NAD+ + H2O <=> beta-Alanine + NADH + H+ (R00904, EC 1.2.1.3). Catalysed by aldehyde dehydrogenase (NAD+): OCQ_06200, OCQ_08280, OCQ_11820, OCQ_12480, OCQ_14770, OCQ_16620, OCQ_17710, OCQ_20420, OCQ_28090, OCQ_28270, OCQ_29170, OCQ_35100, OCQ_49670, OCQ_50730, OCQ_51300.
- Pantetheine 4'-phosphate <=> Dephospho-CoA. Dephospho-CoA + H2O <=> Pantetheine 4'-phosphate + AMP (R03036, EC 3.6.1.9). Catalysed by nucleoside triphosphate diphosphatase: OCQ_10600.
- CoA + Apo-[acyl-carrier protein] => Acyl-carrier protein + Adenosine 3',5'-bisphosphate. CoA + Apo-[acyl-carrier protein] <=> Adenosine 3',5'-bisphosphate + Acyl-carrier protein (R01625, EC 2.7.8.7). Catalysed by holo-[acyl-carrier protein] synthase: OCQ_14850; enterobactin synthetase component D / holo-[acyl-carrier protein] synthase: OCQ_36320.
- Acyl-carrier protein => Pantetheine 4'-phosphate + Apo-[acyl-carrier protein]. Acyl-carrier protein + H2O <=> Pantetheine 4'-phosphate + Apo-[acyl-carrier protein] (R01623, EC 3.1.4.14). Catalysed by [acyl-carrier-protein] phosphodiesterase: OCQ_36330.
- Pyruvate => (S)-2-Acetolactate. (S)-2-Acetolactate + CO2 <=> 2 Pyruvate (R00226, EC 2.2.1.6). Catalysed by acetolactate synthase I/II/III large subunit: OCQ_05720, OCQ_37460, OCQ_37910, OCQ_44260, OCQ_49490, OCQ_51310; acetolactate synthase I/III small subunit: OCQ_37900.
- (S)-2-Acetolactate => (R)-2,3-Dihydroxy-3-methylbutanoate. (R)-2,3-Dihydroxy-3-methylbutanoate + NADP+ <=> (S)-2-Acetolactate + NADPH + H+ (R04439, EC 1.1.1.86). Catalysed by ketol-acid reductoisomerase: OCQ_37890.
- (R)-2,3-Dihydroxy-3-methylbutanoate => 3-Methyl-2-oxobutanoic acid. (R)-2,3-Dihydroxy-3-methylbutanoate <=> 3-Methyl-2-oxobutanoic acid + H2O (R04441, EC 4.2.1.9). Catalysed by dihydroxy-acid dehydratase: OCQ_50080.
- Pantetheine => Pantetheine 4'-phosphate. ATP + Pantetheine <=> ADP + Pantetheine 4'-phosphate (R02971, EC 2.7.1.33). Catalysed by type I pantothenate kinase: OCQ_11210; type III pantothenate kinase: OCQ_04820.
- N-((R)-Pantothenoyl)-L-cysteine => (R)-4'-Phosphopantothenoyl-L-cysteine. ATP + N-((R)-Pantothenoyl)-L-cysteine <=> ADP + (R)-4'-Phosphopantothenoyl-L-cysteine (R04391, EC 2.7.1.33). Catalysed by type I pantothenate kinase: OCQ_11210; type III pantothenate kinase: OCQ_04820.

Other genes on the map
- /: holo-[acyl-carrier protein] synthase [EC:6.3.2.14 2.7.8.7]

Modules complete in this genome
- Valine/isoleucine biosynthesis, pyruvate => valine / 2-oxobutanoate => isoleucine (M00019)
- Pantothenate biosynthesis, valine/L-aspartate => pantothenate (M00119)
- Coenzyme A biosynthesis, pantothenate => CoA (M00120)
